# As3mt
Organism: Mus musculus (translated from human by orthology)
Evidence: text mining, prediction, high-throughput screens or automatic expansion of pathway diagrams; not curated as such by hand
Identifier: Q91WU5
Protein name: Arsenite methyltransferase

Text-mined or predicted regulation:
1. Transcription factors without a cited paper, each regulates transcription of As3mt: Ctcf, Hnf4a [PAZAR, DoRothEA confidence D]